Pathway: Folate biosynthesis - Drosophila pseudoobscura
KEGG pathway dpo00790
Organism: Drosophila pseudoobscura (Eukaryotes > Animals > Insects > Diptera)
The steps and any description are KEGG's general ones. This genome's genes are matched to them by orthology.
Class: Metabolism > Metabolism of cofactors and vitamins

[Tetrahydrobiopterin biosynthesis, GTP => BH4 (module M00842, complete in this genome)]
1) GTP => Formamidopyrimidine nucleoside triphosphate. GTP + H2O <=> Formamidopyrimidine nucleoside triphosphate (R00428, EC 3.5.4.16). Catalysed by GTP cyclohydrolase IA: Pu (6899006).
2) Formamidopyrimidine nucleoside triphosphate => 2,5-Diaminopyrimidine nucleoside triphosphate. Formamidopyrimidine nucleoside triphosphate + H2O <=> 2,5-Diaminopyrimidine nucleoside triphosphate + Formate (R05046, EC 3.5.4.16). Catalysed by GTP cyclohydrolase IA: Pu.
3) 2,5-Diaminopyrimidine nucleoside triphosphate <=> 2,5-Diamino-6-(5'-triphosphoryl-3',4'-trihydroxy-2'-oxopentyl)-amino-4-oxopyrimidine (R05048, EC 3.5.4.16). Catalysed by GTP cyclohydrolase IA: Pu.
4) 2,5-Diamino-6-(5'-triphosphoryl-3',4'-trihydroxy-2'-oxopentyl)-amino-4-oxopyrimidine => 7,8-Dihydroneopterin 3'-triphosphate. 7,8-Dihydroneopterin 3'-triphosphate + H2O <=> 2,5-Diamino-6-(5'-triphosphoryl-3',4'-trihydroxy-2'-oxopentyl)-amino-4-oxopyrimidine (R04639, EC 3.5.4.16). Catalysed by GTP cyclohydrolase IA: Pu.
5) 7,8-Dihydroneopterin 3'-triphosphate => 6-Pyruvoyltetrahydropterin. 7,8-Dihydroneopterin 3'-triphosphate <=> 6-Pyruvoyltetrahydropterin + Triphosphate (R04286, EC 4.2.3.12). Catalysed by 6-pyruvoyltetrahydropterin/6-carboxytetrahydropterin synthase: pr (6902611).
6) 6-Pyruvoyltetrahydropterin => Tetrahydrobiopterin. Tetrahydrobiopterin + 2 NADP+ <=> 6-Pyruvoyltetrahydropterin + 2 NADPH + 2 H+ (R08208, EC 1.1.1.153). Catalysed by sepiapterin reductase: 4814899, Sptr (4814916).

[Molybdenum cofactor biosynthesis, GTP => molybdenum cofactor (module M00880, complete in this genome)]
1) GTP => (8S)-3',8-Cyclo-7,8-dihydroguanosine 5'-triphosphate. GTP + S-Adenosyl-L-methionine + Reduced acceptor <=> (8S)-3',8-Cyclo-7,8-dihydroguanosine 5'-triphosphate + 5'-Deoxyadenosine + L-Methionine + Acceptor (R09394, EC 4.1.99.22). Catalysed by GTP 3',8-cyclase / cyclic pyranopterin monophosphate synthase: Mocs1 (4813510).
2) (8S)-3',8-Cyclo-7,8-dihydroguanosine 5'-triphosphate => Precursor Z. (8S)-3',8-Cyclo-7,8-dihydroguanosine 5'-triphosphate + H2O <=> Precursor Z + Diphosphate (R11372, EC 4.6.1.17). Catalysed by GTP 3',8-cyclase / cyclic pyranopterin monophosphate synthase: Mocs1.
3) Precursor Z => Molybdopterin. Precursor Z + 2 Thiocarboxy-[sulfur-carrier protein] <=> Molybdopterin + 2 Sulfur-carrier protein (R09395, EC 2.8.1.12). Catalysed by molybdopterin synthase catalytic subunit: Mocs2B (4802118).
4) Molybdopterin => Adenylated molybdopterin. ATP + Molybdopterin <=> Diphosphate + Adenylated molybdopterin (R09726, EC 2.7.7.75). Catalysed by gephyrin: cin (4816079).
5) Adenylated molybdopterin => Molybdoenzyme molybdenum cofactor. Adenylated molybdopterin + Molybdate <=> Molybdoenzyme molybdenum cofactor + AMP + H2O (R09735, EC 2.10.1.1). Catalysed by gephyrin: cin.

[Tetrahydrofolate biosynthesis, GTP => THF (module M00126, partly present)]
1) GTP => Formamidopyrimidine nucleoside triphosphate. Reaction R00428 (Pu), as in step 1 of module M00842.
2) Formamidopyrimidine nucleoside triphosphate => 2,5-Diaminopyrimidine nucleoside triphosphate. Reaction R05046 (Pu), as in step 2 of module M00842.
3) 2,5-Diaminopyrimidine nucleoside triphosphate => 2,5-Diamino-6-(5'-triphosphoryl-3',4'-trihydroxy-2'-oxopentyl)-amino-4-oxopyrimidine. Reaction R05048 (Pu), as in step 3 of module M00842.
4) 2,5-Diamino-6-(5'-triphosphoryl-3',4'-trihydroxy-2'-oxopentyl)-amino-4-oxopyrimidine => 7,8-Dihydroneopterin 3'-triphosphate. Reaction R04639 (Pu), as in step 4 of module M00842.
5) 7,8-Dihydroneopterin 3'-triphosphate => Dihydroneopterin phosphate. Reaction R04638. No gene is listed for this step.
6) Dihydroneopterin phosphate => 7,8-Dihydroneopterin. Reaction R04621. No gene is listed for this step.
Alternative to steps 5-6: 7,8-Dihydroneopterin 3'-triphosphate => 7,8-Dihydroneopterin. 7,8-Dihydroneopterin 3'-triphosphate + 3 H2O <=> 7,8-Dihydroneopterin + 3 Orthophosphate (R04620, EC 3.1.3.1). Catalysed by alkaline phosphatase: Alp4 (4800332), phu (4800454), Alp5 (4801537), 4805224, Alp7 (4805226), Alp6 (4805303), Alp9 (4813294), Alp10 (4813729), Alp11 (4815514), Alp1 (6901001).
7) 7,8-Dihydroneopterin => 6-(Hydroxymethyl)-7,8-dihydropterin. Reaction R03504. No gene is listed for this step.
8) 6-(Hydroxymethyl)-7,8-dihydropterin => 6-Hydroxymethyl-7,8-dihydropterin diphosphate. Reaction R03503. No gene is listed for this step.
9) From the product of step 7: 6-(Hydroxymethyl)-7,8-dihydropterin => Dihydropteroate. Reaction R03066. No gene is listed for this step.
10) From the product of step 8: 6-Hydroxymethyl-7,8-dihydropterin diphosphate => Dihydropteroate. Reaction R03067. No gene is listed for this step.
11) Dihydropteroate => Dihydrofolate. ATP + Dihydropteroate + L-Glutamate <=> ADP + Orthophosphate + Dihydrofolate (R02237, EC 6.3.2.17). Catalysed by folylpolyglutamate synthase: Fpgs1 (4815810), 6901702, 6901705, 6902163.
12) Dihydrofolate <=> Tetrahydrofolate. Tetrahydrofolate + NAD+ <=> Dihydrofolate + NADH + H+ (R00936, EC 1.5.1.3). Catalysed by dihydrofolate reductase: Dhfr (4802470). Alternatively: Tetrahydrofolate + NADP+ <=> Dihydrofolate + NADPH + H+ (R00939, EC 1.5.1.3). Catalysed by dihydrofolate reductase: Dhfr.

[Further reactions]
7,8-Dihydroneopterin 3'-triphosphate => 6-Carboxy-5,6,7,8-tetrahydropterin. 7,8-Dihydroneopterin 3'-triphosphate + H2O <=> 6-Carboxy-5,6,7,8-tetrahydropterin + Acetaldehyde + Triphosphate (R09959, EC 4.1.2.50). Catalysed by 6-pyruvoyltetrahydropterin/6-carboxytetrahydropterin synthase: pr.
Dihydrofolate <=> Folate. Dihydrofolate + NAD+ <=> Folate + NADH + H+ (R02235, EC 1.5.1.3). Catalysed by dihydrofolate reductase: Dhfr.
Folate => Tetrahydrofolate. Tetrahydrofolate + 2 NAD+ <=> Folate + 2 NADH + 2 H+ (R00937, EC 1.5.1.3). Catalysed by dihydrofolate reductase: Dhfr.
Tetrahydrofolate <=> THF-L-glutamate. ATP + Tetrahydrofolate + L-Glutamate <=> ADP + Orthophosphate + THF-L-glutamate (R00942, EC 6.3.2.17). Catalysed by folylpolyglutamate synthase: Fpgs1, 6901702, 6901705, 6902163.
Folate => Tetrahydrofolate. Tetrahydrofolate + 2 NADP+ <=> Folate + 2 NADPH + 2 H+ (R00940, EC 1.5.1.3). Catalysed by dihydrofolate reductase: Dhfr.
Dihydrofolate <=> Folate. Dihydrofolate + NADP+ <=> Folate + NADPH + H+ (R02236, EC 1.5.1.3). Catalysed by dihydrofolate reductase: Dhfr.
6-Pyruvoyltetrahydropterin => Pyrimidodiazepine. Pyrimidodiazepine + Glutathione disulfide + H2O <=> 6-Pyruvoyltetrahydropterin + 2 Glutathione (R03984, EC 1.5.4.1). Catalysed by pyrimidodiazepine synthase: se (4813077).
6-Pyruvoyltetrahydropterin => 6-Lactoyl-5,6,7,8-tetrahydropterin. 6-Lactoyl-5,6,7,8-tetrahydropterin + NADP+ <=> 6-Pyruvoyltetrahydropterin + NADPH + H+ (R04285, EC 1.1.1.21). Catalysed by aldehyde reductase: 4803407, 4812082, Akr1B (4812913), 4813333, ARY (6899618), 6900480.
6-Lactoyl-5,6,7,8-tetrahydropterin => Tetrahydrobiopterin. Tetrahydrobiopterin + NADP+ <=> 6-Lactoyl-5,6,7,8-tetrahydropterin + NADPH + H+ (R01813, EC 1.1.1.153). Catalysed by sepiapterin reductase: 4814899, Sptr.
Tetrahydrobiopterin => 4a-Hydroxytetrahydrobiopterin. L-Phenylalanine + Tetrahydrobiopterin + Oxygen <=> L-Tyrosine + 4a-Hydroxytetrahydrobiopterin (R07211, EC 1.14.16.1). Catalysed by phenylalanine-4-hydroxylase: Hn (4812210).
4a-Hydroxytetrahydrobiopterin => Dihydrobiopterin. 4a-Hydroxytetrahydrobiopterin <=> Dihydrobiopterin + H2O (R04734, EC 4.2.1.96). Catalysed by 4a-hydroxytetrahydrobiopterin dehydratase: Pcd (6896781).
Dihydrobiopterin <=> Tetrahydrobiopterin. Dihydrobiopterin + NADH + H+ <=> Tetrahydrobiopterin + NAD+ (R01793, EC 1.5.1.34). Catalysed by dihydropteridine reductase: Dhpr (4814035).
Tetrahydrobiopterin => 4a-Hydroxytetrahydrobiopterin. L-Tyrosine + Tetrahydrobiopterin + Oxygen <=> 3,4-Dihydroxy-L-phenylalanine + 4a-Hydroxytetrahydrobiopterin (R07212, EC 1.14.16.2). Catalysed by tyrosine 3-monooxygenase: ple (4811895).
Tetrahydrobiopterin => 4a-Hydroxytetrahydrobiopterin. L-Tryptophan + Tetrahydrobiopterin + Oxygen <=> 5-Hydroxy-L-tryptophan + 4a-Hydroxytetrahydrobiopterin (R07213, EC 1.14.16.4). Catalysed by tryptophan 5-monooxygenase: Trhn (4812462).
Dihydrobiopterin <=> Tetrahydrobiopterin. Dihydrobiopterin + NADPH + H+ <=> Tetrahydrobiopterin + NADP+ (R01794, EC 1.5.1.34). Catalysed by dihydropteridine reductase: Dhpr.
7,8-Dihydrobiopterin => Tetrahydrobiopterin. Tetrahydrobiopterin + NADP+ <=> 7,8-Dihydrobiopterin + NADPH + H+ (R11765, EC 1.5.1.3). Catalysed by dihydrofolate reductase: Dhfr.
Sepiapterin => 7,8-Dihydrobiopterin. 7,8-Dihydrobiopterin + NADP+ <=> Sepiapterin + NADPH + H+ (R02975, EC 1.1.1.153). Catalysed by sepiapterin reductase: 4814899, Sptr.
6-Pyruvoyltetrahydropterin => 6-(1'-Hydroxy-2'-oxopropyl)-tetrahydropterin. 6-(1'-Hydroxy-2'-oxopropyl)-tetrahydropterin + NADP+ <=> 6-Pyruvoyltetrahydropterin + NADPH + H+ (R11763, EC 1.1.1.153). Catalysed by sepiapterin reductase: 4814899, Sptr.
6-(1'-Hydroxy-2'-oxopropyl)-tetrahydropterin => Tetrahydrobiopterin. Tetrahydrobiopterin + NADP+ <=> 6-(1'-Hydroxy-2'-oxopropyl)-tetrahydropterin + NADPH + H+ (R11764, EC 1.1.1.21). Catalysed by aldehyde reductase: 4803407, 4812082, Akr1B, 4813333, ARY, 6900480.
Molybdoenzyme molybdenum cofactor => Thio-molybdenum cofactor. Molybdoenzyme molybdenum cofactor + L-Cysteine + Reduced acceptor + H+ <=> Thio-molybdenum cofactor + L-Alanine + H2O + Acceptor (R11583, EC 2.8.1.9). Catalysed by molybdenum cofactor sulfurtransferase: mal (4815144).
THF-polyglutamate <=> THF-polyglutamate. ATP + THF-polyglutamate(n) + L-Glutamate <=> ADP + Orthophosphate + THF-polyglutamate(n+1) (R04241, EC 6.3.2.17). Catalysed by folylpolyglutamate synthase: Fpgs1, 6901702, 6901705, 6902163.
THF-polyglutamate => Tetrahydrofolate. THF-polyglutamate + (n-1) H2O <=> Tetrahydrofolate + (n-1) L-Glutamate (R04242, EC 3.4.19.9). Catalysed by gamma-glutamyl hydrolase: l(3)72Dp (4812137), l(3)72Dr (4812393).

[Modules complete in this genome]
Tetrahydrobiopterin biosynthesis, GTP => BH4 (M00842)
Molybdenum cofactor biosynthesis, GTP => molybdenum cofactor (M00880)
